# Glycerophospholipid metabolism - Alnus glutinosa (common alder)
KEGG pathway aglu00564
Organism: Alnus glutinosa (common alder) (Eukaryotes > Plants > Eudicots > Birch family)
Projected from a reference pathway through KEGG orthologs, so not all of it need apply to this organism.
Class: Metabolism > Lipid metabolism

[Phosphatidylethanolamine (PE) biosynthesis, ethanolamine => PE (module M00092, complete in this genome)]
1) Ethanolamine => Ethanolamine phosphate. ATP + Ethanolamine <=> ADP + Ethanolamine phosphate (R01468, EC 2.7.1.82). Catalysed by ethanolamine kinase: 133858059; choline/ethanolamine kinase: 133866827, 133866856, 133880745.
2) Ethanolamine phosphate => CDP-ethanolamine. CTP + Ethanolamine phosphate <=> Diphosphate + CDP-ethanolamine (R02038, EC 2.7.7.14). Catalysed by ethanolamine-phosphate cytidylyltransferase: 133866665, 133873884.
3) CDP-ethanolamine => Phosphatidylethanolamine. CDP-ethanolamine + 1,2-Diacyl-sn-glycerol <=> CMP + Phosphatidylethanolamine (R02057, EC 2.7.8.1). Catalysed by ethanolaminephosphotransferase: 133870310.

[Phosphatidylcholine (PC) biosynthesis, choline => PC (module M00090, partly present)]
1) Choline => Choline phosphate. ATP + Choline <=> ADP + Choline phosphate (R01021, EC 2.7.1.32). Catalysed by choline/ethanolamine kinase: 133866827, 133866856, 133880745.
2) Choline phosphate => CDP-choline. CTP + Choline phosphate <=> Diphosphate + CDP-choline (R01890, EC 2.7.7.15). Catalysed by choline-phosphate cytidylyltransferase: 133861684, 133869449.
3) CDP-choline => Phosphatidylcholine. Reaction R01321. No gene is listed for this step.

[Phosphatidylethanolamine (PE) biosynthesis, PA => PS => PE (module M00093, partly present)]
1) Phosphatidate => CDP-diacylglycerol. CTP + Phosphatidate <=> Diphosphate + CDP-diacylglycerol (R01799, EC 2.7.7.41). Catalysed by phosphatidate cytidylyltransferase: 133869888, 133880348.
2) CDP-diacylglycerol => Phosphatidylserine. Reaction R01800. No gene is listed for this step.
3) Phosphatidylserine => Phosphatidylethanolamine. Phosphatidylserine <=> Phosphatidylethanolamine + CO2 (R02055, EC 4.1.1.65). Catalysed by phosphatidylserine decarboxylase: 133864474, 133881042.

[Further reactions]
Phosphatidyl-N-methylethanolamine => Phosphatidyl-N-dimethylethanolamine. S-Adenosyl-L-methionine + Phosphatidyl-N-methylethanolamine <=> S-Adenosyl-L-homocysteine + Phosphatidyl-N-dimethylethanolamine (R03424, EC 2.1.1.71). Catalysed by phosphatidyl-N-methylethanolamine N-methyltransferase: 133863006.
Phosphatidyl-N-dimethylethanolamine => Phosphatidylcholine. S-Adenosyl-L-methionine + Phosphatidyl-N-dimethylethanolamine <=> S-Adenosyl-L-homocysteine + Phosphatidylcholine (R01320, EC 2.1.1.71). Catalysed by phosphatidyl-N-methylethanolamine N-methyltransferase: 133863006.
Phosphatidylcholine => Phosphatidate. Phosphatidylcholine + H2O <=> Phosphatidate + Choline (R01310, EC 3.1.4.4). Catalysed by phospholipase D1/2: 133851091, 133852229, 133854157, 133854706, 133857770, 133862382, 133862734, 133864763, 133870185, 133871417, 133880909; phospholipase D3/4: 133870046.
Phosphatidate => 1,2-Diacyl-sn-glycerol. Phosphatidate + H2O <=> 1,2-Diacyl-sn-glycerol + Orthophosphate (R02239, EC 3.1.3.4). Catalysed by phosphatidate phosphatase LPIN: 133865545, 133872842; diacylglycerol diphosphate phosphatase / phosphatidate phosphatase: 133852577, 133852584, 133859316.
1,2-Diacyl-sn-glycerol => Phosphatidate. ATP + 1,2-Diacyl-sn-glycerol <=> ADP + Phosphatidate (R02240, EC 2.7.1.107). Catalysed by diacylglycerol kinase (ATP): 133857102, 133860777, 133870516, 133874530, 133874979.
Phosphatidylcholine => Choline phosphate + 1,2-Diacyl-sn-glycerol. Phosphatidylcholine + H2O <=> 1,2-Diacyl-sn-glycerol + Choline phosphate (R01312, EC 3.1.4.3). Catalysed by phospholipase C: 133863948, 133875012, 133877103, 133878364.
Phosphatidylcholine => 1-Acyl-sn-glycero-3-phosphocholine. Phosphatidylcholine + H2O <=> 1-Acyl-sn-glycero-3-phosphocholine + Fatty acid (R01315, EC 3.1.1.4). Catalysed by secretory phospholipase A2: 133861939; TAG lipase / steryl ester hydrolase / phospholipase A2 / LPA acyltransferase: 133859158, 133872752.
1-Acyl-sn-glycero-3-phosphocholine => Phosphatidylcholine. Acyl-CoA + 1-Acyl-sn-glycero-3-phosphocholine <=> CoA + Phosphatidylcholine (R01318, EC 2.3.1.23). Catalysed by lysophosphatidylcholine acyltransferase / lyso-PAF acetyltransferase: 133862836, 133865953; lysophospholipid acyltransferase: 133854250.
Phosphatidylcholine => 2-Acyl-sn-glycero-3-phosphocholine. Phosphatidylcholine + H2O <=> 2-Acyl-sn-glycero-3-phosphocholine + Fatty acid (R01316, EC 3.1.1.32). Catalysed by phospholipase A1: 133879198, 133880595; phospholipase A1: 133852212, 133869360.
sn-Glycero-3-phosphocholine => sn-Glycerol 3-phosphate + Choline. sn-Glycero-3-phosphocholine + H2O <=> Choline + sn-Glycerol 3-phosphate (R01030, EC 3.1.4.46). Catalysed by glycerophosphoryl diester phosphodiesterase: 133864160, 133874485; glycerophosphodiester phosphodiesterase: 133858483, 133860064.
sn-Glycerol 3-phosphate <=> Glycerone phosphate. sn-Glycerol 3-phosphate + NAD+ <=> Glycerone phosphate + NADH + H+ (R00842, EC 1.1.1.8). Catalysed by glycerol-3-phosphate dehydrogenase (NAD+): 133859946, 133862874, 133874349, 133880090.
1-Acyl-sn-glycerol 3-phosphate => Phosphatidate. Phosphatidate + CoA <=> 1-Acyl-sn-glycerol 3-phosphate + Acyl-CoA (R02241, EC 2.3.1.51). Catalysed by 1-acyl-sn-glycerol-3-phosphate acyltransferase: 133865254; lysocardiolipin and lysophospholipid acyltransferase: 133867468, 133881614; lysophospholipid acyltransferase: 133854250; lysophosphatidic acid acyltransferase / lysophosphatidylinositol acyltransferase: 133873035, 133877558; TAG lipase / steryl ester hydrolase / phospholipase A2 / LPA acyltransferase: 133859158, 133872752.
sn-Glycerol 3-phosphate <=> Glycerone phosphate. sn-Glycerol 3-phosphate + FAD <=> Glycerone phosphate + FADH2 (R00848, EC 1.1.5.3). Catalysed by glycerol-3-phosphate dehydrogenase: 133863713.
sn-Glycerol 3-phosphate => 1-Acyl-sn-glycerol 3-phosphate. sn-Glycerol 3-phosphate + Acyl-CoA <=> 1-Acyl-sn-glycerol 3-phosphate + CoA (R00851, EC 2.3.1.15). Catalysed by glycerol-3-phosphate O-acyltransferase: 133854018; glycerol-3-phosphate O-acyltransferase 3/4: 133882853; glycerol-3-phosphate acyltransferase: 133851905, 133852295, 133861650, 133863720, 133864780, 133869676, 133873718.
CDP-glycerol => sn-Glycerol 3-phosphate. CDP-glycerol + H2O <=> CMP + sn-Glycerol 3-phosphate (R00855, EC 3.6.1.16). Catalysed by manganese-dependent ADP-ribose/CDP-alcohol diphosphatase: 133874532.
Acyl-CoA + sn-Glycerol 3-phosphate => 2-Acyl-sn-glycerol 3-phosphate. sn-Glycerol 3-phosphate + Acyl-CoA <=> 2-Acyl-sn-glycerol 3-phosphate + CoA (R06872, EC 2.3.1.198). Catalysed by glycerol-3-phosphate acyltransferase: 133851905, 133852295, 133861650, 133863720, 133864780, 133869676, 133873718.
Phosphatidylserine => 2-Acyl-sn-glycero-3-phosphoserine. Phosphatidylserine + H2O <=> 2-Acyl-sn-glycero-3-phosphoserine + Fatty acid (R04034, EC 3.1.1.32). Catalysed by phospholipase A1: 133879198, 133880595; phospholipase A1: 133852212, 133869360.
2-Acyl-sn-glycero-3-phosphocholine => sn-Glycero-3-phosphocholine. 2-Acyl-sn-glycero-3-phosphocholine + H2O <=> sn-Glycero-3-phosphocholine + Fatty acid (R02747, EC 3.1.1.5). Catalysed by lysophospholipase II: 133857896, 133863824, 133870941.
Phosphatidylethanolamine => Phosphatidate. Phosphatidylethanolamine + H2O <=> Ethanolamine + Phosphatidate (R02051, EC 3.1.4.4). Catalysed by phospholipase D1/2: 133851091, 133852229, 133854157, 133854706, 133857770, 133862382, 133862734, 133864763, 133870185, 133871417, 133880909; phospholipase D3/4: 133870046.
Phosphatidylethanolamine => Ethanolamine phosphate + 1,2-Diacyl-sn-glycerol. Phosphatidylethanolamine + H2O <=> 1,2-Diacyl-sn-glycerol + Ethanolamine phosphate (R02052, EC 3.1.4.3). Catalysed by phospholipase C: 133863948, 133875012, 133877103, 133878364.
Ethanolamine phosphate => N-Methylethanolamine phosphate. S-Adenosyl-L-methionine + Ethanolamine phosphate <=> S-Adenosyl-L-homocysteine + N-Methylethanolamine phosphate (R02037, EC 2.1.1.103). Catalysed by phosphoethanolamine N-methyltransferase: 133865480, 133865481.
N-Methylethanolamine phosphate => Phosphodimethylethanolamine. S-Adenosyl-L-methionine + N-Methylethanolamine phosphate <=> S-Adenosyl-L-homocysteine + Phosphodimethylethanolamine (R06868, EC 2.1.1.103). Catalysed by phosphoethanolamine N-methyltransferase: 133865480, 133865481.
Phosphodimethylethanolamine => Choline phosphate. S-Adenosyl-L-methionine + Phosphodimethylethanolamine <=> S-Adenosyl-L-homocysteine + Choline phosphate (R06869, EC 2.1.1.103). Catalysed by phosphoethanolamine N-methyltransferase: 133865480, 133865481.
Phosphatidylethanolamine => 1-Acyl-sn-glycero-3-phosphoethanolamine. Phosphatidylethanolamine + H2O <=> 1-Acyl-sn-glycero-3-phosphoethanolamine + Fatty acid (R02053, EC 3.1.1.4). Catalysed by secretory phospholipase A2: 133861939; TAG lipase / steryl ester hydrolase / phospholipase A2 / LPA acyltransferase: 133859158, 133872752.
sn-Glycero-3-phosphoethanolamine => Ethanolamine + sn-Glycerol 3-phosphate. sn-Glycero-3-phosphoethanolamine + H2O <=> Ethanolamine + sn-Glycerol 3-phosphate (R01470, EC 3.1.4.46). Catalysed by glycerophosphoryl diester phosphodiesterase: 133864160, 133874485; glycerophosphodiester phosphodiesterase: 133858483, 133860064.
1-Acyl-sn-glycero-3-phosphoethanolamine => Phosphatidylethanolamine. Phosphatidylethanolamine + CoA <=> 1-Acyl-sn-glycero-3-phosphoethanolamine + Acyl-CoA (R04480, EC 2.3.1.23). Catalysed by lysophospholipid acyltransferase: 133854250.
Phosphatidylethanolamine => 2-Acyl-sn-glycero-3-phosphoethanolamine. Phosphatidylethanolamine + H2O <=> 2-Acyl-sn-glycero-3-phosphoethanolamine + Fatty acid (R02054, EC 3.1.1.32). Catalysed by phospholipase A1: 133879198, 133880595; phospholipase A1: 133852212, 133869360.
2-Acyl-sn-glycero-3-phosphoethanolamine => sn-Glycero-3-phosphoethanolamine. 2-Acyl-sn-glycero-3-phosphoethanolamine + H2O <=> Fatty acid + sn-Glycero-3-phosphoethanolamine (R03417, EC 3.1.1.5). Catalysed by lysophospholipase II: 133857896, 133863824, 133870941.
Phosphatidylethanolamine => Phosphatidylserine. Phosphatidylethanolamine + L-Serine <=> Phosphatidylserine + Ethanolamine (R07376, EC 2.7.8.29). Catalysed by phosphatidylserine synthase 2: 133852410.
CDP-diacylglycerol => Phosphatidylglycerophosphate. CDP-diacylglycerol + sn-Glycerol 3-phosphate <=> CMP + Phosphatidylglycerophosphate (R01801, EC 2.7.8.5). Catalysed by CDP-diacylglycerol---glycerol-3-phosphate 3-phosphatidyltransferase: 133864873.
Phosphatidylglycerophosphate => Phosphatidylglycerol. Phosphatidylglycerophosphate + H2O <=> Phosphatidylglycerol + Orthophosphate (R02029, EC 3.1.3.27). Catalysed by phosphatidylglycerophosphatase: 133860903.
Phosphatidylglycerol => 1,2-Diacyl-sn-glycerol + 1,2-Diacyl-sn-glycerol. Phosphatidylglycerol + H2O <=> 1,2-Diacyl-sn-glycerol + sn-Glycerol 3-phosphate (R02027, EC 3.1.4.3). Catalysed by phospholipase C: 133863948, 133875012, 133877103, 133878364.
CDP-diacylglycerol + Phosphatidylglycerol => Cardiolipin. Phosphatidylglycerol + CDP-diacylglycerol <=> Cardiolipin + CMP (R02030, EC 2.7.8.41). Catalysed by cardiolipin synthase (CMP-forming): 133868148.
Monolysocardiolipin => Cardiolipin. Acyl-CoA + Monolysocardiolipin <=> CoA + Cardiolipin (R09037, EC 2.3.1.-). Catalysed by monolysocardiolipin acyltransferase: 133852316, 133879375; lysocardiolipin and lysophospholipid acyltransferase: 133867468, 133881614.
CDP-diacylglycerol => 1-Phosphatidyl-D-myo-inositol. CDP-diacylglycerol + myo-Inositol <=> CMP + 1-Phosphatidyl-D-myo-inositol (R01802, EC 2.7.8.11). Catalysed by CDP-diacylglycerol--inositol 3-phosphatidyltransferase: 133881518.
1-Acylglycerophosphoinositol => 1-Phosphatidyl-D-myo-inositol. Acyl-CoA + 1-Acylglycerophosphoinositol <=> CoA + 1-Phosphatidyl-D-myo-inositol (R09034, EC 2.3.1.-). Catalysed by lysocardiolipin and lysophospholipid acyltransferase: 133867468, 133881614; lysophospholipid acyltransferase: 133854250; lysophosphatidic acid acyltransferase / lysophosphatidylinositol acyltransferase: 133873035, 133877558.
1-Acyl-sn-glycero-3-phosphoserine => Phosphatidylserine. Acyl-CoA + 1-Acyl-sn-glycero-3-phosphoserine <=> CoA + Phosphatidylserine (R09035, EC 2.3.1.-). Catalysed by lysophospholipid acyltransferase: 133854250.
1-Acyl-sn-glycero-3-phosphoglycerol => Phosphatidylglycerol. Acyl-CoA + 1-Acyl-sn-glycero-3-phosphoglycerol <=> CoA + Phosphatidylglycerol (R09036, EC 2.3.1.-). Catalysed by lysophosphatidylcholine acyltransferase / lyso-PAF acetyltransferase: 133862836, 133865953; lysocardiolipin and lysophospholipid acyltransferase: 133867468, 133881614; lysophospholipid acyltransferase: 133854250.
L-Serine => Ethanolamine. L-Serine <=> Ethanolamine + CO2 (R12757, EC 4.1.1.-). Catalysed by serine decarboxylase: 133867222, 133882338.

[Modules complete in this genome]
Phosphatidylethanolamine (PE) biosynthesis, ethanolamine => PE (M00092)
